MapMan bin: Cell wall organisation > lignin > monolignol biosynthesis > Cyt-P450 hydroxylase electron supply > NADPH:cytochrome P450 reductase (CPR)
Species: Medicago truncatula
Database: MapMan bin assignment (PLAZA 5.0)
Identifier: 21.6.1.10.1
Parent bin: Cell wall organisation > lignin > monolignol biosynthesis > Cyt-P450 hydroxylase electron supply

Genes assigned to this bin (2):
- Medtr3g100160
- Medtr4g128020
